Organism: Lineolata rhizophorae. Proteins placed by automatic annotation (unreviewed entries).

Other members. Genes: BDY21DRAFT_279922 (A0A6A6P9R3)

Pathway: glycerol degradation via glycerol kinase pathway (polyol metabolism) in Lineolata rhizophorae.
